EMBL GEMs Halomonas gudaonensis CGMCC 1 6133: Aromatic Acid Breakdown
Organism: Halomonas gudaonensis CGMCC 1 6133
3 reactions and 5 genes.
The model file names no subsystems; reactions are grouped by the subsystem or pathway that their identifiers have in BiGG, VMH, KEGG or MetaCyc, so a group may be only a fragment of its pathway.

- H+ [periplasm] + 3 Hydroxyphenylacetic acid [periplasm] -> H+ [cytosol] + 3 Hydroxyphenylacetic acid [cytosol]. HPA permease, encoded by WP_089687039.1.
- H+ + NADH + O2 + 3 Hydroxyphenylacetic acid -> H2O + NAD+ + 3-4-Dihydroxyphenylacetate in the cytosol. HPA monooxygenase (EC 1.14.14.9), encoded by WP_089683122.1 and WP_089686769.1.
- Phenylacetic acid [extracellular space] <-> Phenylacetic acid [periplasm]. Phenylacetic acid transport via outer membrane porin, encoded by WP_089688249.1 or WP_089688295.1.